Pathway: beta-Alanine metabolism - Sediminispirochaeta smaragdinae
KEGG pathway ssm00410
Organism: Sediminispirochaeta smaragdinae (Prokaryotes > Bacteria > Spirochaetota > Sediminispirochaeta)
Derived from the reference map by orthology, which does not show that the pathway is active here.
Class: Metabolism > Metabolism of other amino acids

Reactions
beta-Alanine => D-4'-Phosphopantothenate. ATP + (R)-4-Phosphopantoate + beta-Alanine <=> AMP + Diphosphate + D-4'-Phosphopantothenate (R09379, EC 6.3.2.36). Catalysed by 4-phosphopantoate---beta-alanine ligase: Spirs_1722.
L-Aspartate => beta-Alanine. L-Aspartate <=> beta-Alanine + CO2 (R00489, EC 4.1.1.11). Catalysed by tyrosine decarboxylase / aspartate 1-decarboxylase: Spirs_1720.
5,6-Dihydrouracil <=> Uracil. 5,6-Dihydrouracil + NAD+ <=> Uracil + NADH + H+ (R00977, EC 1.3.1.1). Catalysed by dihydropyrimidine dehydrogenase (NAD+) subunit PreA: Spirs_2736.
5,6-Dihydrouracil <=> 3-Ureidopropionate. 5,6-Dihydrouracil + H2O <=> 3-Ureidopropionate (R02269, EC 3.5.2.2). Catalysed by dihydropyrimidinase: Spirs_0115, Spirs_0331, Spirs_2735.
3-Aminopropanal => beta-Alanine. 3-Aminopropanal + NAD+ + H2O <=> beta-Alanine + NADH + H+ (R00904, EC 1.2.1.3). Catalysed by aldehyde dehydrogenase (NAD+): Spirs_0789, Spirs_2638, Spirs_2741.
4-Aminobutyraldehyde => 4-Aminobutanoate. 4-Aminobutyraldehyde + NAD+ + H2O <=> 4-Aminobutanoate + NADH + H+ (R02549, EC 1.2.1.3). Catalysed by aldehyde dehydrogenase (NAD+): Spirs_0789, Spirs_2638, Spirs_2741.
